Glycine and Serine Metabolism in Caldithrix abyssi DSM 13497 LF13
Subsystem of EMBL GEMs Caldithrix abyssi DSM 13497 LF13, a genome-scale metabolic model of Caldithrix abyssi DSM 13497 LF13. It holds 8 reactions and 7 genes.
The model file names no subsystems; reactions are grouped by the subsystem or pathway that their identifiers have in BiGG, VMH, KEGG or MetaCyc, so a group may be only a fragment of its pathway.

1. D-serine dehydrogenase
   NADP+ + D-Serine <=> 2-Aminomalonate semialdehyde + H+ + NADPH  (cytosol)
   Genes: WP_006926609.1

2. L-serine dehydrogenase, EC 1.1.1.276
   NADP+ + L-Serine <=> 2-Aminomalonate semialdehyde + H+ + NADPH  (cytosol)
   Genes: WP_006926609.1

3. Glycerate kinase, EC 2.7.1.31
   ATP + (R)-Glycerate => D-Glycerate 2-phosphate + ADP + H+  (cytosol)
   Genes: WP_006929453.1

4. Phosphoglycerate dehydrogenase, EC 1.1.1.95
   3-Phospho-D-glycerate + NAD+ => 3-Phosphohydroxypyruvate + H+ + NADH  (cytosol)
   Genes: WP_006926666.1

5. Phosphoserine transaminase, EC 2.6.1.52
   3-Phosphohydroxypyruvate + L-Glutamate => 2-Oxoglutarate + O-Phospho-L-serine  (cytosol)
   Genes: WP_044280968.1

6. Phosphoserine phosphatase (L-serine), EC 3.1.3.3
   H2O + O-Phospho-L-serine => Phosphate + L-Serine  (cytosol)
   Genes: WP_006930216.1

7. Glycine hydroxymethyltransferase, reversible, EC 2.1.2.1
   L-Serine + 5,6,7,8-Tetrahydrofolate <=> Glycine + H2O + 5,10-Methylenetetrahydrofolate  (cytosol)
   Genes: WP_006927625.1

8. Glycine C-acetyltransferase, EC 2.3.1.37
   Acetyl-CoA + Glycine <=> L-2-Amino-3-oxobutanoate + CoA  (cytosol)
   Genes: WP_006931013.1